Tricarboxylic acid cycle in Maribacter vaceletii

Class: Carbohydrate metabolism. Proteins placed by automatic annotation (unreviewed entries).

Sub-pathway: (S)-malate from fumarate
Step 1 of 1: fumarate hydratase (EC 4.2.1.2). Genes: fumC (CLV91_1649, A0A495EAP5)
  (S)-malate = fumarate + H2O [RHEA:12460]

Sub-pathway: isocitrate from oxaloacetate
Step 1 of 2: citrate synthase (unknown stereospecificity) (EC 2.3.3.16); citrate (Si)-synthase (EC 2.3.3.1). Genes: CLV91_0044 (A0A495EAQ6)
  oxaloacetate + acetyl-CoA + H2O = citrate + CoA + H(+) [RHEA:16845]
Step 2 of 2: aconitate hydratase (EC 4.2.1.3). Genes: CLV91_2342 (A0A495E5Z6)
  citrate = D-threo-isocitrate [RHEA:10336]

Sub-pathway: succinate from succinyl-CoA (ligase route)
Step 1 of 1: succinate--CoA ligase (ADP-forming) (EC 6.2.1.5); succinate--CoA ligase (GDP-forming) (EC 6.2.1.4). Genes: sucC (CLV91_2425, A0A495E6V2), sucD (CLV91_1661, A0A495E8P7)
  succinate + ATP + CoA = succinyl-CoA + ADP + phosphate [RHEA:17661]
  GTP + succinate + CoA = succinyl-CoA + GDP + phosphate [RHEA:22120]
